A KEGG organism pathway
Organism: Dolichospermum heterosporum (Prokaryotes > Bacteria > Cyanobacteriota > Dolichospermum)
Projected from a reference pathway through KEGG orthologs, so not all of it need apply to this organism.
Only part of this genome's gene assignments is listed here.

## Interactions and regulation (reference wiring, genes placed by orthology)
- Key: -> activation, -| inhibition, => induced expression, =| repressed expression, --- binding, -+- dissociation, ..> indirect effect, -/- lost interaction, ... state change.
- Sulfate/Thiosulfate is linked to the complex of cysW + cysT (relation type not given)
- Orthophosphate is linked to the complex of pstA + pstC (relation type not given)
- HCO3- is linked to ntrB (relation type not given)
- Nitrate/Nitrite/Cyanate is linked to the complex of NG743_02535 [nrtD] + ntrB + NG743_02550 [nrtA] (relation type not given)
- Orthophosphoric monoester is linked to phnE (relation type not given)
- Lipopolysaccharide is linked to NG743_07675 [wzm] (relation type not given)
- Alkanesulfonate is linked to ssuC (relation type not given)
- Spermidine/Putrescine is linked to NG743_15375 [potB] (relation type not given)
- Molybdate is linked to the complex of modB + modA (relation type not given)
- L-Amino acid is linked to the complex of NG743_02840 [aapP] + NG743_02855 [aapM] (relation type not given)
- Lipopolysaccharide is linked to the complex of lptB + NG743_02440 [lptG] (relation type not given)
- Betaine/Choline/L-Proline is linked to NG743_01565 [opuC] (relation type not given)
- Urea is linked to the complex of urtE + urtD + urtC + urtA (relation type not given)

## Genes
- modB (NG743_05445): molybdate transport system ATP-binding protein [K02017, K02018; EC 7.3.2.5]
- modA (NG743_05440): molybdate transport system substrate-binding protein [K02020]
- pstC (NG743_02630): phosphate transport system permease protein [K02037]
- pstC (NG743_17570): phosphate transport system permease protein [K02037]
- pstA (NG743_02625): phosphate transport system permease protein [K02038]
- pstA (NG743_17565): phosphate transport system permease protein [K02038]
- phnE (NG743_17850): phosphonate transport system permease protein [K02042]
- cysT (NG743_18610): sulfate/thiosulfate transport system permease protein [K02046]
- cysW (NG743_18615): sulfate/thiosulfate transport system permease protein [K02047]
- NG743_01565: ABC transporter permease subunit [K05845]
- lptB (NG743_02445): lipopolysaccharide export system ATP-binding protein [K06861; EC 7.5.2.5]
- NG743_07675: ABC transporter permease [K09690]
- NG743_02855: amino acid ABC transporter permease [K09971]
- NG743_02840: amino acid ABC transporter ATP-binding protein [K09972; EC 7.4.2.1]
- NG743_07240: peptidase domain-containing ABC transporter [K11004]
- NG743_15375: ABC transporter permease [K11071]
- NG743_02440: LptF/LptG family permease [K11720]
- ntrB (NG743_07560): bicarbonate transport system permease protein [K11951]
- urtA (NG743_14645): urea transport system substrate-binding protein [K11959]
- urtC (NG743_14660): urea transport system permease protein [K11961]
- urtD (NG743_14665): urea transport system ATP-binding protein [K11962]
- urtE (NG743_14670): urea transport system ATP-binding protein [K11963]
- ssuC (NG743_25730): sulfonate transport system permease protein [K15554]
- NG743_02550: ABC transporter substrate-binding protein [K15576]
- ntrB (NG743_02545): nitrate/nitrite transport system permease protein [K15577]
- ntrB (NG743_23350): nitrate/nitrite transport system permease protein [K15577]
- NG743_02535: nitrate ABC transporter ATP-binding protein [K15579]
- NG743_18600: sulfate ABC transporter substrate-binding protein [K23163]
- NG743_18605: sulfate ABC transporter substrate-binding protein [K23163]

This pathway is ABC transporters - Dolichospermum heterosporum.
KEGG pathway dht02010
Class: Environmental Information Processing > Membrane transport
